AGORA2 Yersinia rohdei ATCC 43380: Selenoamino acid metabolism
Organism: Yersinia rohdei ATCC 43380
4 reactions and 4 genes.

1. Cystathionine Gamma-Lyase (HMR_7137), EC 4.4.1.1
   H2O + selenomethionine <=> 2-Oxobutanoate + Methaneselenol + Ammonium  (cytosol)
   Genes: 527004.3.2599.peg

2. Se-Adenosylselenohomocysteine Hydrolase (SEAHCYSHYD), EC 3.3.1.1
   H2O + Se-Adenosylselenohomocysteine => Adenosine + Selenohomocysteine  (cytosol)
   Genes: g.2092.peg.3271

3. Selanocystathionine Beta-Synthase (SELCYSTS), EC 4.2.1.22
   Selenohomocysteine + L-serine => H2O + Selenocystathionine  (cytosol)
   Genes: g.2092.peg.1147

4. Selenophosphate Synthase (SELNPS), EC 2.7.9.3
   ATP + H2O + Selenide => AMP + phosphate + Selenophosphate  (cytosol)
   Genes: g.2092.peg.1403

Genes: 527004.3.2599.peg, g.2092.peg.3271, g.2092.peg.1147, g.2092.peg.1403